ZNF701: predicted functional interactions
Reactome functional interaction network. Organism: Homo sapiens.

- ZNF701 has a predicted functional interaction (classifier score) with SCRT1 (0.91), VEZF1 (0.89), ZBTB22 (0.89), ZBTB40 (0.89), ZBTB47 (0.89), ZFP37 (0.89), ZFP62 (0.91), ZFP82 (0.89), ZFP92 (0.91), ZFY (0.89), ZIM3 (0.89), ZNF100 (0.89), ZNF101 (0.89), ZNF114 (0.89), ZNF132 (0.89), ZNF14 (0.88), ZNF141 (0.89), ZNF142 (0.91), ZNF154 (0.89), ZNF157 (0.89), ZNF160 (0.90), ZNF169 (0.89), ZNF17 (0.90), ZNF182 (0.88), ZNF197 (0.89), ZNF208 (0.89), ZNF213 (0.89), ZNF214 (0.89), ZNF221 (0.89), ZNF223 (0.89), ZNF225 (0.89), ZNF229 (0.89), ZNF233 (0.89), ZNF235 (0.91), ZNF251 (0.89), ZNF28 (0.89), ZNF304 (0.90), ZNF320 (0.89), ZNF322 (0.89), ZNF324 (0.89), ZNF333 (0.89), ZNF341 (0.89), ZNF347 (0.91), ZNF354C (0.89), ZNF382 (0.89), ZNF383 (0.89), ZNF396 (0.89), ZNF397 (0.89), ZNF408 (0.89), ZNF416 (0.89), ZNF417 (0.90), ZNF433 (0.91), ZNF44 (0.91), ZNF440 (0.89), ZNF441 (0.89), ZNF442 (0.89), ZNF443 (0.88), ZNF445 (0.89), ZNF454 (0.89), ZNF460 (0.89), ZNF461 (0.89), ZNF468 (0.89), ZNF48 (0.89), ZNF480 (0.89), ZNF483 (0.89), ZNF485 (0.89), ZNF486 (0.89), ZNF491 (0.89), ZNF497 (0.89), ZNF502 (0.89), ZNF510 (0.89), ZNF514 (0.89), ZNF517 (0.89), ZNF524 (0.89), ZNF528 (0.89), ZNF534 (0.89), ZNF547 (0.89), ZNF548 (0.89), ZNF549 (0.90), ZNF554 (0.89), ZNF555 (0.89), ZNF556 (0.89), ZNF561 (0.90), ZNF562 (0.89), ZNF563 (0.89), ZNF564 (0.88), ZNF566 (0.89), ZNF568 (0.91), ZNF569 (0.89), ZNF57 (0.91), ZNF571 (0.89), ZNF574 (0.89), ZNF575 (0.89), ZNF577 (0.89), ZNF582 (0.89), ZNF583 (0.89), ZNF584 (0.89), ZNF585A (0.92), ZNF585B (0.93), ZNF596 (0.89), ZNF597 (0.89), ZNF599 (0.88), ZNF610 (0.89), ZNF611 (0.90), ZNF613 (0.90), ZNF615 (0.90), ZNF621 (0.89), ZNF625 (0.89), ZNF626 (0.89), ZNF627 (0.89), ZNF629 (0.89), ZNF630 (0.89), ZNF646 (0.89), ZNF653 (0.89), ZNF658 (0.89), ZNF664 (0.89), ZNF665 (0.89), ZNF667 (0.89), ZNF670 (0.89), ZNF672 (0.91), ZNF677 (0.89), ZNF681 (0.89), ZNF682 (0.89), ZNF683 (0.89), ZNF684 (0.89), ZNF687 (0.89), ZNF689 (0.89), ZNF696 (0.89), ZNF700 (0.89), ZNF708 (0.89), ZNF709 (0.88), ZNF710 (0.89), ZNF713 (0.89), ZNF726 (0.89), ZNF737 (0.90), ZNF746 (0.89), ZNF75A (0.89), ZNF764 (0.89), ZNF765 (0.90), ZNF766 (0.89), ZNF77 (0.89), ZNF770 (0.89), ZNF771 (0.89), ZNF773 (0.90), ZNF777 (0.89), ZNF778 (0.89), ZNF784 (0.89), ZNF79 (0.89), ZNF791 (0.91), ZNF799 (0.89).
- ZNF701 has a predicted functional interaction (classifier score) with ZNF8 (0.94), ZNF80 (0.89), ZNF800 (0.89), ZNF808 (0.93), ZNF81 (0.89), ZNF816 (0.89), ZNF823 (0.88), ZNF844 (0.89), ZNF878 (0.89), ZSCAN25 (0.89), ZSCAN4 (0.89).